Pathway: Thyroid cancer - Echinops telfairi (small Madagascar hedgehog)
KEGG pathway etf05216
Organism: Echinops telfairi (small Madagascar hedgehog) (Eukaryotes > Animals > Mammals > other Eutheria)
Derived from the reference map by orthology, which does not show that the pathway is active here.
Class: Human Diseases > Cancer: specific types

[Interactions and regulation (reference wiring, genes placed by orthology)]
  Key: -> activation, -| inhibition, => induced expression, =| repressed expression, --- binding, -+- dissociation, ..> indirect effect, -/- lost interaction, ... state change.
  RET/CCDC6/NCOA4 ..> HRAS group (HRAS, KRAS, NRAS, 101649328 [NRAS])
  HRAS group -> BRAF
  BRAF -> MAP2K1/MAP2K2 (phosphorylation)
  MAP2K1/MAP2K2 -> MAPK3/MAPK1 (phosphorylation)
  NTRK1 group (NTRK1, TPM3, TPR, TFG) ..> HRAS group
  PPARG/PAX8 --- RXRA/RXRB/RXRG
  TP53/101647784 [TP53] -/- CDKN1A; GADD45A/GADD45B/GADD45G; BAX; BAK1; DDB2; POLK
  CTNNB1 -+- CDH1
  CTNNB1 -> TCF7 group (TCF7, TCF7L1, TCF7L2, LEF1)
  TCF7 group => MYC; CCND1

[Genes]
  CTNNB1 (101656388): catenin beta-1 [K02105]
  BAX (101646711): apoptosis regulator BAX [K02159]
  TCF7 (101657040): transcription factor 7 isoform X2 [K02620]
  HRAS (101663997): GTPase HRas isoform X1 [K02833]
  NTRK1 (101647167): high affinity nerve growth factor receptor [K03176; EC 2.7.10.1]
  POLK (101646356): DNA polymerase kappa isoform X1 [K03511; EC 2.7.7.7]
  BRAF (101657046): serine/threonine-protein kinase B-raf isoform X3 [K04365; EC 2.7.11.1]
  MAP2K1 (101650474): dual specificity mitogen-activated protein kinase kinase 1 [K04368; EC 2.7.12.2]
  MAP2K2 (101643986): dual specificity mitogen-activated protein kinase kinase 2 [K04369; EC 2.7.12.2]
  MAPK3 (101648971): mitogen-activated protein kinase 3 [K04371; EC 2.7.11.24]
  MAPK1 (101661786): mitogen-activated protein kinase 1 [K04371; EC 2.7.11.24]
  MYC (101649029): myc proto-oncogene protein isoform X3 [K04377]
  GADD45A (101641486): growth arrest and DNA damage-inducible protein GADD45 alpha [K04402]
  GADD45B (101650390): growth arrest and DNA damage-inducible protein GADD45 beta [K04402]
  GADD45G (101660000): growth arrest and DNA damage-inducible protein GADD45 gamma [K04402]
  101647784: LOW QUALITY PROTEIN: cellular tumor antigen p53-like [K04451]
  TP53 (101656530): cellular tumor antigen p53 [K04451]
  TCF7L1 (101655177): transcription factor 7-like 1 [K04490]
  TCF7L2 (101657493): transcription factor 7-like 2 isoform X1 [K04491]
  LEF1 (101645834): lymphoid enhancer-binding factor 1 [K04492]
  CCND1 (101657154): G1/S-specific cyclin-D1 [K04503]
  RET (101651034): proto-oncogene tyrosine-protein kinase receptor Ret [K05126; EC 2.7.10.1]
  CDH1 (101662126): cadherin-1 [K05689]
  CDKN1A (101660587): cyclin-dependent kinase inhibitor 1 [K06625]
  KRAS (101639926): GTPase KRas isoform X3 [K07827]
  101649328: GTPase NRas-like [K07828]
  NRAS (101653520): GTPase NRas [K07828]
  RXRA (101655182): retinoic acid receptor RXR-alpha [K08524]
  RXRB (101641553): retinoic acid receptor RXR-beta [K08525]
  RXRG (101661320): retinoic acid receptor RXR-gamma isoform X1 [K08526]
  PPARG (101656886): peroxisome proliferator-activated receptor gamma isoform X3 [K08530]
  CCDC6 (101648023): coiled-coil domain-containing protein 6 [K09288]
  NCOA4 (101652475): nuclear receptor coactivator 4 [K09289]
  TPM3 (101654867): tropomyosin 3 [K09290]
  TPR (101655135): nucleoprotein TPR isoform X1 [K09291]
  TFG (101638784): protein TFG [K09292]
  PAX8 (101641537): paired box protein Pax-8 isoform X1 [K09293]
  DDB2 (101659849): DNA damage-binding protein 2 isoform X1 [K10140]
  BAK1 (101656097): bcl-2 homologous antagonist/killer [K14021]
